Peptidyl-diphthamide biosynthesis in Aspergillus taichungensis

Class: Protein modification. Proteins placed by automatic annotation (unreviewed entries).

Member: 2-(3-amino-3-carboxypropyl)histidine synthase (EC 2.5.1.108). Genes: BDW42DRAFT_194020 (A0A2J5HUG0)
  L-histidyl-[translation elongation factor 2] + S-adenosyl-L-methionine = 2-[(3S)-amino-3-carboxypropyl]-L-histidyl-[translation elongation factor 2] + S-methyl-5'-thioadenosine + H(+) [RHEA:36783]
Member: diphthine methyl ester synthase (EC 2.1.1.314). Genes: BDW42DRAFT_59144 (A0A2J5I257)
  2-[(3S)-amino-3-carboxypropyl]-L-histidyl-[translation elongation factor 2] + 4 S-adenosyl-L-methionine = diphthine methyl ester-[translation elongation factor 2] + 4 S-adenosyl-L-homocysteine + 3 H(+) [RHEA:42652]
Member. Genes: BDW42DRAFT_171243 (A0A2J5HSK5)
  2 [3Fe-4S](0)-[protein] + 2 Fe(2+)-[Dph3] + NADH = 2 [4Fe-4S](1+)-[protein] + 2 [Dph3] + NAD(+) + H(+) [RHEA:71239]
  [3Fe-4S](1+)-[protein] + Fe(2+)-[Dph3] = [3Fe-4S](0)-[protein] + Fe(3+)-[Dph3] [RHEA:71235]
Other members. Genes: BDW42DRAFT_162309 (A0A2J5I456)
